A KEGG organism pathway
Organism: Sediminibacillus dalangtanensis (Prokaryotes > Bacteria > Bacilli > Sediminibacillus)
The steps and any description are KEGG's general ones. This genome's genes are matched to them by orthology.

[Reaction sequence 1]
Step 1: L-Glutamate => N-Acetyl-L-glutamate. Acetyl-CoA + L-Glutamate <=> CoA + N-Acetyl-L-glutamate (R00259, EC 2.3.1.1). Catalysed by glutamate N-acetyltransferase / amino-acid N-acetyltransferase: argJ (ERJ70_18180).
Step 2: N-Acetyl-L-glutamate => N-Acetyl-L-glutamate 5-phosphate. ATP + N-Acetyl-L-glutamate <=> ADP + N-Acetyl-L-glutamate 5-phosphate (R02649, EC 2.7.2.8). Catalysed by acetylglutamate kinase: argB (ERJ70_18175).
Step 3: N-Acetyl-L-glutamate 5-phosphate => N-Acetyl-L-glutamate 5-semialdehyde. N-Acetyl-L-glutamate 5-semialdehyde + Orthophosphate + NADP+ <=> N-Acetyl-L-glutamate 5-phosphate + NADPH + H+ (R03443, EC 1.2.1.38). Catalysed by N-acetyl-gamma-glutamyl-phosphate reductase: ERJ70_18185.
Step 4: N-Acetyl-L-glutamate 5-semialdehyde => N-Acetylornithine. N-Acetylornithine + 2-Oxoglutarate <=> N-Acetyl-L-glutamate 5-semialdehyde + L-Glutamate (R02283, EC 2.6.1.11). Catalysed by acetylornithine/N-succinyldiaminopimelate aminotransferase: ERJ70_18170.
Step 5: N-Acetylornithine <=> L-Ornithine. N-Acetylornithine + L-Glutamate <=> L-Ornithine + N-Acetyl-L-glutamate (R02282, EC 2.3.1.35). Catalysed by glutamate N-acetyltransferase / amino-acid N-acetyltransferase: argJ.

[Reaction sequence 2]
Step 1: Carbamoyl phosphate + L-Ornithine => L-Citrulline. Carbamoyl phosphate + L-Ornithine <=> Orthophosphate + L-Citrulline (R01398, EC 2.1.3.3). Catalysed by ornithine carbamoyltransferase: argF (ERJ70_01210).
Step 2: L-Citrulline + L-Aspartate => N-(L-Arginino)succinate. ATP + L-Citrulline + L-Aspartate <=> AMP + Diphosphate + N-(L-Arginino)succinate (R01954, EC 6.3.4.5). Catalysed by argininosuccinate synthase: ERJ70_01190.
Step 3: N-(L-Arginino)succinate => L-Arginine + Fumarate. N-(L-Arginino)succinate <=> Fumarate + L-Arginine (R01086, EC 4.3.2.1). Catalysed by argininosuccinate lyase: argH (ERJ70_01195).

[Reaction sequence 3 (genes listed for only part of it)]
Step 1: Ammonia => L-Glutamine. ATP + L-Glutamate + Ammonia <=> ADP + Orthophosphate + L-Glutamine (R00253, EC 6.3.1.2). Catalysed by glutamine synthetase: glnA (ERJ70_09385).
Step 2: L-Glutamine => Carbamoyl phosphate. 2 ATP + L-Glutamine + HCO3- + H2O <=> 2 ADP + Orthophosphate + L-Glutamate + Carbamoyl phosphate (R00575, EC 6.3.5.5). Catalysed by carbamoyl-phosphate synthase large subunit: carB (ERJ70_01205), carB (ERJ70_08590), ERJ70_19020; carbamoyl-phosphate synthase small subunit: ERJ70_01200, carA (ERJ70_08585).
Step 3: Carbamoyl phosphate => L-Citrulline. Reaction R01398 (argF), as in step 1 of reaction sequence 2.
Step 4: L-Citrulline => N-(L-Arginino)succinate. Reaction R01954 (ERJ70_01190), as in step 2 of reaction sequence 2.
Step 5: N-(L-Arginino)succinate => L-Arginine. Reaction R01086 (argH), as in step 3 of reaction sequence 2.
Step 6: L-Arginine => CO2 + Ammonia. Reaction R13308. No gene is listed for this step.

[Further reactions]
* L-Arginine => L-Ornithine + Urea. L-Arginine + H2O <=> L-Ornithine + Urea (R00551, EC 3.5.3.1). Catalysed by arginase: rocF (ERJ70_00455).
* L-Glutamate <=> Ammonia. L-Glutamate + NAD+ + H2O <=> 2-Oxoglutarate + Ammonia + NADH + H+ (R00243, EC 1.4.1.2). Catalysed by glutamate dehydrogenase: ERJ70_10420.
* L-Arginine <=> L-Citrulline. 2 L-Arginine + 3 Reduced flavodoxin + 4 Oxygen <=> 2 L-Citrulline + 2 Nitric oxide + 3 Oxidized flavodoxin + 4 H2O (R11711, EC 1.14.14.47). Catalysed by nitric-oxide synthase, bacterial: ERJ70_06865.
* L-Glutamine => Ammonia. L-Glutamine + H2O <=> L-Glutamate + Ammonia (R00256, EC 3.5.1.2, 6.3.5.5). Catalysed by carbamoyl-phosphate synthase large subunit: carB, ERJ70_19020; carbamoyl-phosphate synthase small subunit: ERJ70_01200, carA; phosphoribosylformylglycinamidine synthase subunit PurQ / glutaminase: purQ (ERJ70_02090).
* 2-Oxoglutarate => L-Glutamate. L-Aspartate + 2-Oxoglutarate <=> Oxaloacetate + L-Glutamate (R00355, EC 2.6.1.1). Catalysed by aspartate aminotransferase: ERJ70_10145.

This pathway is Arginine biosynthesis - Sediminibacillus dalangtanensis.
KEGG pathway sedd00220
Class: Metabolism > Amino acid metabolism

[Modules complete in this genome]
* Ornithine biosynthesis, glutamate => ornithine (M00028)
* Arginine biosynthesis, ornithine => arginine (M00844)
